(5Z)-dodecenoate biosynthesis I in Schizocladia ischiensis
Subsystem of phaeogem Schizocladia ischiensis, a genome-scale metabolic model of Schizocladia ischiensis. It holds 5 reactions and 9 genes.

1. (3R)-3-hydroxydecanoyl-[acyl-carrier protein] hydro-lyase (RXN-9655)
   a (3R)-3-hydroxydecanoyl-[acp] -> a (2E)-dec-2-enoyl-[acp] + H2O  (cytosol)
   Genes: S_ischiensis_contig25_7880_1

2. RXN0-2141
   a (3Z)-dec-3-enoyl-[acp] + a malonyl-[acp] + H+ -> a (5Z)-3-oxododec-5-enoyl-[acp] + a soluble [acyl-carrier protein] + CO2  (cytosol)
   Genes: S_ischiensis_contig3_9288_1

3. RXN0-2142
   a (5Z)-3-oxododec-5-enoyl-[acp] + NADPH + H+ -> a (3R,5Z)-3-hydroxydodec-5-enoyl-[acp] + NADP+  (cytosol)
   Genes: (S_ischiensis_contig42_12827_1) or (S_ischiensis_contig2_5207_1) or (S_ischiensis_contig21_6410_1) or (S_ischiensis_contig36_11049_1)

4. RXN0-2144
   a (3R,5Z)-3-hydroxydodec-5-enoyl-[acp] -> H2O + a (2E,5Z)-dodeca-3,5-dienoyl-[acp]  (cytosol)
   Genes: S_ischiensis_contig25_7880_1

5. RXN0-2145
   a (2E,5Z)-dodeca-3,5-dienoyl-[acp] + NADH + H+ -> NAD+ + a (5Z)-dodec-5-enoyl-[acp]  (cytosol)
   Genes: (S_ischiensis_contig3_9050_1) or (S_ischiensis_contig17_4539_1) or (S_ischiensis_contig34_10615_1)

Genes: S_ischiensis_contig25_7880_1, S_ischiensis_contig3_9288_1, S_ischiensis_contig42_12827_1, S_ischiensis_contig2_5207_1, S_ischiensis_contig21_6410_1, S_ischiensis_contig36_11049_1, S_ischiensis_contig3_9050_1, S_ischiensis_contig17_4539_1, S_ischiensis_contig34_10615_1